# RNA biosynthesis > transcriptional regulation > B3  transcription factor superfamily > transcription factor (RAV/NGATHA)

Organism: Saccharum spontaneum
Source: MapMan bin assignment (PLAZA 5.0)

Genes assigned to this bin (34):
Sspon.01G0013580-1A Sspon.01G0013580-2C Sspon.03G0008470-1A Sspon.03G0008470-2B Sspon.03G0008470-3C Sspon.03G0020270-1A Sspon.03G0020270-2C Sspon.03G0043530-1C Sspon.04G0006200-1A Sspon.04G0006200-1T Sspon.04G0006200-2B Sspon.05G0019130-1T Sspon.05G0019130-2B Sspon.05G0019130-2T Sspon.05G0019130-3C Sspon.05G0019130-3T Sspon.05G0019130-4D Sspon.06G0008760-1A Sspon.06G0008760-2B Sspon.06G0008760-3D Sspon.06G0010950-1A Sspon.06G0010950-1T Sspon.06G0010950-2B Sspon.06G0010950-3D Sspon.07G0002770-1A
Sspon.07G0002770-2B Sspon.07G0002770-3D Sspon.07G0002790-1A Sspon.07G0012740-1A Sspon.07G0012740-2C Sspon.07G0027900-1B Sspon.07G0027900-2C Sspon.08G0024360-1B Sspon.08G0024360-2D

Identifier: 15.5.5.3
Parent bin: RNA biosynthesis > transcriptional regulation > B3  transcription factor superfamily
